L-arabinan degradation in Hyaloscypha variabilis F

Class: Glycan metabolism. Proteins placed by automatic annotation (unreviewed entries).

Other members. Genes: L207DRAFT_574327 (A0A2J6QSW1), L207DRAFT_557662 (A0A2J6R565), L207DRAFT_437938 (A0A2J6R7M5), L207DRAFT_555482 (A0A2J6RHU3), L207DRAFT_489443 (A0A2J6RM34), L207DRAFT_528657 (A0A2J6RP44), L207DRAFT_454784 (A0A2J6RWT9), L207DRAFT_563914 (A0A2J6RXD5), L207DRAFT_454600 (A0A2J6S218), L207DRAFT_629392 (A0A2J6S273), L207DRAFT_419567 (A0A2J6S2K9), L207DRAFT_508096 (A0A2J6S362), L207DRAFT_578454 (A0A2J6S473), L207DRAFT_551145 (A0A2J6SA74)
